Pathway: Endocrine resistance - Panthera leo (lion)
KEGG pathway plez01522
Organism: Panthera leo (lion) (Eukaryotes > Animals > Mammals > Carnivora)
Derived from the reference map by orthology, which does not show that the pathway is active here.
Class: Human Diseases > Drug resistance: antineoplastic

## Interactions and regulation (reference wiring, genes placed by orthology)
- Key: -> activation, -| inhibition, => induced expression, =| repressed expression, --- binding, -+- dissociation, ..> indirect effect, -/- lost interaction, ... state change.
- Endoxifen -| ESR1/ESR2
- Fulvestrant (JAN/USP/INN) -| ESR1/ESR2
- Estradiol-17beta -/- ESR1/ESR2
- ESR1/ESR2 --- NCOA3 group (NCOA3, MED1, CARM1, 122205518 [CARM1])
- Estradiol-17beta -> GPER1
- GPER1 -> GNAS/122215360 [GNAS]
- GNAS/122215360 [GNAS] -> SRC; ADCY1 group (ADCY1, ADCY2, ADCY3, ADCY4, ADCY5, ADCY6, ADCY7, ADCY8, ADCY9)
- SRC -> MMP2
- MMP2 -> HBEGF
- HBEGF -> HBEGF
- HBEGF -> EGFR
- EGFR -> SHC1 group (SHC1, SHC2, SHC3, SHC4); PIK3CA group (PIK3CA, PIK3CD, PIK3CB, PIK3R2, PIK3R1, 122226940 [PIK3R1_2_3])
- SHC1 group -> GRB2
- GRB2 -> SOS1/SOS2
- SOS1/SOS2 -> HRAS/KRAS/NRAS
- HRAS/KRAS/NRAS -> BRAF/RAF1
- BRAF/RAF1 -> MAP2K1/MAP2K2 (phosphorylation)
- MAP2K1/MAP2K2 -> MAPK1/MAPK3 (phosphorylation)
- MAPK1/MAPK3 -> JUN; FOS (phosphorylation)
- PIK3CA group -> AKT2/AKT3/AKT1 (indirect effect)
- AKT2/AKT3/AKT1 -> MTOR (indirect effect)
- MTOR -> RPS6KB2/RPS6KB1
- RPS6KB2/RPS6KB1 -> NCOA3 group; ESR1/ESR2; FOS/JUN/SP1 (phosphorylation)
- NCOA3 group --- FOS/JUN/SP1
- ADCY1 group -> 3',5'-Cyclic AMP
- 3',5'-Cyclic AMP -> PRKACA/PRKACB
- PRKACA/PRKACB -| BRAF/RAF1 (phosphorylation)
- PRKACA/PRKACB -> ESR1/ESR2; NCOA3 group; FOS/JUN/SP1; RPS6KB2/RPS6KB1 (phosphorylation)
- ESR1/ESR2 --- NCOR1
- IGF1 -> IGF1R
- IGF1R -> SHC1 group; PIK3CA group
- GPER1 --- PTK2; SRC
- PTK2 --- SRC
- PTK2 -> PIK3CA group
- Tamoxifen (INN) -> GPER1
- ERBB2 -> SHC1 group; PIK3CA group
- NCOA3 group --- SRC
- SRC -> ESR1/ESR2; NCOA3 group; FOS/JUN/SP1 (phosphorylation)
- MAPK14 group (MAPK14, MAPK13, MAPK12, MAPK11) -> ESR1/ESR2; NCOA3 group; FOS/JUN/SP1 (phosphorylation)
- JAG1/JAG2 -> NOTCH1 group (NOTCH1, NOTCH2, NOTCH3, NOTCH4)
- BCL2 -| BAX; BAD; BIK
- MAPK8/MAPK9/MAPK10 -> ESR1/ESR2; NCOA3 group; FOS/JUN/SP1 (phosphorylation)
- MDM2 -| TP53
- TP53 -> 122204933 [CDKN2A]; CDKN2C; CDKN1A; CDKN1B
- CDKN1A -| CDK4
- CDK4 -| RB1
- RB1 -| E2F1/E2F2/E2F3
- 122204933 [CDKN2A] -| CDK4
- CDKN1B -| CDK4
- CDKN2C -| CDK4
- CCND1 -> CDK4
- DLL3/DLL1/DLL4 -> NOTCH1 group

## Genes
- PIK3CA (122198690): phosphatidylinositol-4,5-bisphosphate 3-kinase catalytic subunit alpha/beta/delta [K00922; EC 2.7.1.153]
- PIK3CD (122227659): phosphatidylinositol-4,5-bisphosphate 3-kinase catalytic subunit alpha/beta/delta [K00922; EC 2.7.1.153]
- PIK3CB (122229483): phosphatidylinositol-4,5-bisphosphate 3-kinase catalytic subunit alpha/beta/delta [K00922; EC 2.7.1.153]
- MMP2 (122208577): matrix metalloproteinase-2 (gelatinase A) [K01398; EC 3.4.24.24]
- CDK4 (122224752): cyclin-dependent kinase 4 [K02089; EC 2.7.11.22]
- BAD (122200085): Bcl-2-antagonist of cell death [K02158]
- BAX (122207795): apoptosis regulator BAX [K02159]
- BCL2 (122203672): apoptosis regulator Bcl-2 [K02161]
- NOTCH1 (122205364): Notch 1 [K02599]
- PIK3R2 (122214173): phosphoinositide-3-kinase regulatory subunit alpha/beta/delta [K02649]
- PIK3R1 (122220865): phosphoinositide-3-kinase regulatory subunit alpha/beta/delta [K02649]
- 122226940: phosphoinositide-3-kinase regulatory subunit alpha/beta/delta [K02649]
- HRAS (122199586): GTPase HRas [K02833]
- SOS1 (122216393): son of sevenless [K03099]
- SOS2 (122222562): son of sevenless [K03099]
- GPER1 (122210193): G-protein coupled estrogen receptor 1 [K04246]
- PRKACA (122214051): protein kinase A [K04345; EC 2.7.11.11]
- PRKACB (122227724): protein kinase A [K04345; EC 2.7.11.11]
- EGFR (122205603): epidermal growth factor receptor [K04361; EC 2.7.10.1]
- GRB2 (122207289): growth factor receptor-bound protein 2 [K04364]
- BRAF (122212673): B-Raf proto-oncogene serine/threonine-protein kinase [K04365; EC 2.7.11.1]
- RAF1 (122203952): RAF proto-oncogene serine/threonine-protein kinase [K04366; EC 2.7.11.1]
- MAP2K1 (122221892): mitogen-activated protein kinase kinase 1 [K04368; EC 2.7.12.2]
- MAP2K2 (122213780): mitogen-activated protein kinase kinase 2 [K04369; EC 2.7.12.2]
- MAPK1 (122203763): mitogen-activated protein kinase 1/3 [K04371; EC 2.7.11.24]
- MAPK3 (122209715): mitogen-activated protein kinase 1/3 [K04371; EC 2.7.11.24]
- FOS (122222954): proto-oncogene protein c-fos [K04379]
- MAPK8 (122202777): mitogen-activated protein kinase 8/9/10 (c-Jun N-terminal kinase) [K04440; EC 2.7.11.24]
- MAPK9 (122216097): mitogen-activated protein kinase 8/9/10 (c-Jun N-terminal kinase) [K04440; EC 2.7.11.24]
- MAPK10 (122218073): mitogen-activated protein kinase 8/9/10 (c-Jun N-terminal kinase) [K04440; EC 2.7.11.24]
- MAPK14 (122219824): p38 MAP kinase [K04441; EC 2.7.11.24]
- MAPK13 (122219827): p38 MAP kinase [K04441; EC 2.7.11.24]
- MAPK12 (122225290): p38 MAP kinase [K04441; EC 2.7.11.24]
- MAPK11 (122225291): p38 MAP kinase [K04441; EC 2.7.11.24]
- JUN (122227677): transcription factor AP-1 [K04448]
- TP53 (122206426): tumor protein p53 [K04451]
- AKT2 (122209105): RAC serine/threonine-protein kinase [K04456; EC 2.7.11.1]
- AKT3 (122212478): RAC serine/threonine-protein kinase [K04456; EC 2.7.11.1]
- AKT1 (122223188): RAC serine/threonine-protein kinase [K04456; EC 2.7.11.1]
- CCND1 (122199681): G1/S-specific cyclin-D1 [K04503]
- GNAS (122215356): guanine nucleotide-binding protein G(s) subunit alpha [K04632]
- 122215360: guanine nucleotide-binding protein G(s) subunit alpha [K04632]
- NCOR1 (122207352): nuclear receptor co-repressor 1 [K04650]
- SP1 (122224615): transcription factor Sp1 [K04684]
- RPS6KB2 (122199733): ribosomal protein S6 kinase beta [K04688; EC 2.7.11.1]
- RPS6KB1 (122207376): ribosomal protein S6 kinase beta [K04688; EC 2.7.11.1]
- ERBB2 (122206411): receptor tyrosine-protein kinase erbB-2 [K05083; EC 2.7.10.1]
- IGF1R (122221672): insulin-like growth factor 1 receptor [K05087; EC 2.7.10.1]
- IGF1 (122225002): insulin-like growth factor 1 [K05459]
- ABCB11 (122227857): ATP-binding cassette, subfamily B (MDR/TAP), member 11 [K05664]
- SRC (122215572): tyrosine-protein kinase Src [K05704; EC 2.7.10.2]
- PTK2 (122211150): focal adhesion kinase 1 [K05725; EC 2.7.10.2]
- 122205518: type I protein arginine methyltransferase [K05931; EC 2.1.1.319]
- CARM1 (122213971): type I protein arginine methyltransferase [K05931; EC 2.1.1.319]
- DLL3 (122208182): delta [K06051]
- DLL1 (122220619): delta [K06051]
- DLL4 (122222173): delta [K06051]
- JAG1 (122215816): jagged-1 [K06052]
- SHC1 (122211751): SHC-transforming protein 1 [K06279]
- RB1 (122206562): retinoblastoma-associated protein [K06618]
- E2F3 (122219520): transcription factor E2F3 [K06620]
- 122204933: cyclin-dependent kinase inhibitor 2A [K06621]
- CDKN2C (122227027): cyclin-dependent kinase inhibitor 2C [K06622]
- CDKN1B (122224265): cyclin-dependent kinase inhibitor 1B [K06624]
- CDKN1A (122219837): cyclin-dependent kinase inhibitor 1A [K06625]
- MDM2 (122224813): E3 ubiquitin-protein ligase Mdm2 [K06643; EC 2.3.2.27]
- MTOR (122228743): serine/threonine-protein kinase mTOR [K07203; EC 2.7.11.1]
- KRAS (122224356): GTPase KRas [K07827]
- NRAS (122228482): GTPase NRas [K07828]
- ADCY1 (122205274): adenylate cyclase 1 [K08041; EC 4.6.1.1]
- ADCY2 (122228354): adenylate cyclase 2 [K08042; EC 4.6.1.1]
- ADCY3 (122216552): adenylate cyclase 3 [K08043; EC 4.6.1.1]
- ADCY4 (122222398): adenylate cyclase 4 [K08044; EC 4.6.1.1]
- ADCY5 (122198936): adenylate cyclase 5 [K08045; EC 4.6.1.1]
- ADCY6 (122224489): adenylate cyclase 6 [K08046; EC 4.6.1.1]
- ADCY7 (122207782): adenylate cyclase 7 [K08047; EC 4.6.1.1]
- ADCY8 (122210738): adenylate cyclase 8 [K08048; EC 4.6.1.1]
- ADCY9 (122210318): adenylate cyclase 9 [K08049; EC 4.6.1.1]
- HBEGF (122200451): heparin-binding EGF-like growth factor [K08523]
- ESR1 (122220501): estrogen receptor alpha [K08550]
- ESR2 (122222811): estrogen receptor beta [K08551]
- E2F2 (122227484): transcription factor E2F2 [K09389]
- NCOA3 (122215453): nuclear receptor coactivator 3 [K11256; EC 2.3.1.48]
- MED1 (122206956): mediator of RNA polymerase II transcription subunit 1 [K15144]
- SHC2 (122213645): SHC-transforming protein 2 [K17447]
- SHC3 (122204960): SHC-transforming protein 3 [K17448]
- SHC4 (122222065): SHC-transforming protein 4 [K17449]
- E2F1 (122215649): transcription factor E2F1 [K17454]
- BIK (122225226): Bcl-2-interacting killer [K18452]
- NOTCH2 (122228565): Notch 2 [K20994]
- NOTCH3 (122214092): Notch 3 [K20995]
- NOTCH4 (122219731): Notch 4 [K20996]
- JAG2 (122223200): jagged-2 [K21635]
